Target: Cfap61
Organism: Mus musculus (translated from human by orthology)
Evidence: text mining, prediction, high-throughput screens or automatic expansion of pathway diagrams; not curated as such by hand
Identifier: A8Y5L4

Text-mined or predicted regulation:
- E2f4 (Transcription factor E2F4) regulates transcription of Cfap61 [HTRIdb, PAZAR, DoRothEA confidence D; PMID 17531812]
- Transcription factors without a cited paper, each regulates transcription of Cfap61: Ascl1, Esr2, Hif1a, Ncoa3, Pax8, Pou4f2, Znf143 [ReMap, DoRothEA confidence D]; Cebpa, Ctcf, Esr1, Foxa1, Gata3, Stat1, Tal1, Tfap2c [PAZAR, DoRothEA confidence D]; Hnf4a [HOCOMOCO, JASPAR, PAZAR, DoRothEA confidence C]; Meis1, Nr2c2, Rfx2 [JASPAR, ReMap, DoRothEA confidence C]; Mitf [PAZAR, ReMap, DoRothEA confidence B]; Runx1, Tp53 [HOCOMOCO, PAZAR, DoRothEA confidence C]; Sin3a [ENCODE-proximal]